A KEGG organism pathway
Organism: Aquarana catesbeiana (American bullfrog) (Eukaryotes > Animals > Amphibians > Anura)
Projected from a reference pathway through KEGG orthologs, so not all of it need apply to this organism.

Interactions and regulation (reference wiring, genes placed by orthology)
- Key: -> activation, -| inhibition, => induced expression, =| repressed expression, --- binding, -+- dissociation, ..> indirect effect, -/- lost interaction, ... state change.
- L-Glutamate is linked to GRM1/GRM5, GRM2 group (GRM2, GRM3, GRM4, GRM7, GRM8, 141108421 [GRM6]), GRIN3A group (GRIN3A, GRIN3B, GRIN1, GRIN2A, GRIN2B, GRIN2C, GRIN2D), GRIA1 group (GRIA1, GRIA2, GRIA3, GRIA4), GRIK1 group (GRIK1, GRIK2, GRIK3, GRIK4, GRIK5) and SLC1A2 group (SLC1A2, SLC1A3, SLC1A7, 141110754 [SLC1A2], 141107931 [SLC1A6]) (relation type not given)
- GRM1/GRM5 -> 141146993 [GNAQ]; GNAS
- 141146993 [GNAQ] -> PLCB3 group (PLCB3, PLCB2, PLCB1, PLCB4)
- PLCB3 group is linked to PRKCB/PRKCG/141114265 [PRKCA] via Diacylglycerol
- GNAS -> ADCY1 group (ADCY1, ADCY3, ADCY5, ADCY6, ADCY7, ADCY8, ADCY9, ADCY4, 141104769 [ADCY3], 141139084 [ADCY3], 141139085 [ADCY3], 141139086 [ADCY3])
- ADCY1 group is linked to PRKACB/141133212 [PKA] via 3',5'-Cyclic AMP
- GRM2 group -> GNB5 group (GNB5, GNAI2, GNAI3, GNAO1, GNB1, GNG3, GNG4, GNG5, GNG7, GNG10, GNGT1, GNGT2, GNG13, GNG12, 141131836 [GNAI])
- GNB5 group -| ADCY3 group (ADCY1, ADCY3, ADCY5, ADCY6, ADCY7, ADCY8, ADCY9, ADCY4, GABRR3, GABRR1, GABRR2, 141104769 [ADCY3], 141139084 [ADCY3], 141139085 [ADCY3], 141139086 [ADCY3])
- Calcium cation/Sodium cation is linked to GRIN3A group (relation type not given)
- Sodium cation is linked to GRIA1 group (relation type not given)
- L-Adrenaline/L-Noradrenaline is linked to ADRA1D/ADRA1B/ADRA1A, ADRB1/ADRB2, ADRA2A group (ADRA2A, ADRA2B, ADRA2C, 141132272 [ADRA2A]) and SLC6A2 (relation type not given)
- ADRA1D/ADRA1B/ADRA1A -> 141103824 [GNA11]/141146993 [GNAQ]
- 141103824 [GNA11]/141146993 [GNAQ] -> PLCB3 group
- ADRA2A group -> GNB5 group
- GNB5 group -| ADCY1 group
- ADRB1/ADRB2 -> GNAS
- L-Adrenaline/L-Noradrenaline is linked to SLC18A2/141133109 [SLC18A1_2] (relation type not given)
- Sodium cation/Calcium cation is linked to GRIK1 group (relation type not given)
- L-Glutamate is linked to SLC17A7/SLC17A6/SLC17A8 (relation type not given)
- Histamine is linked to HRH1, HRH2/141119514 [HRH2] and 141146057 [HRH3] (relation type not given)
- 141146057 [HRH3] -> GNB5 group
- HRH2/141119514 [HRH2] -> GNAS
- HRH1 -> 141103824 [GNA11]/141146993 [GNAQ]
- Histamine is linked to SLC18A2/141133109 [SLC18A1_2] (relation type not given)
- 4-Aminobutanoate is linked to GABBR1/GABBR2, GABRR3 group (GABRR3, GABRR1, GABRR2, GABRA2, GABRA5, GABRA1, GABRA6, GABRB1, GABRB3, GABRB2, GABRD, GABRG3, GABRG2, GABRP, 141108735 [GABRA], 141109031 [GABRA], 141108729 [GABRQ]) and SLC6A1 group (SLC6A1, SLC6A11, SLC6A13, 141132791 [SLC6A1]) (relation type not given)
- GABBR1/GABBR2 -> GNB5 group
- Glycine is linked to GLRA1/GLRB/GLRA3 and SLC6A9/SLC6A5 (relation type not given)
- Cl- is linked to GLRA1/GLRB/GLRA3 (relation type not given)
- 4-Aminobutanoate is linked to SLC32A1 (relation type not given)
- ATP/ADP/UTP is linked to P2RY4 group (P2RY4, P2RY11, 141134512 [P2RY1], 141133456 [P2RY4]) (relation type not given)
- P2RY4 group -> 141103824 [GNA11]/141146993 [GNAQ]
- ATP is linked to P2RY11 (relation type not given)
- P2RY11 -> GNAS
- Acetylcholine is linked to CHRM1/CHRM5, CHRM2/CHRM4 and CHRNA4 group (CHRNA4, CHRNA7, CHRNB2, CHRNB4, CHRNA6, 141131670 [CHRNA3], 141106590 [CHRNA7]) (relation type not given)
- CHRM2/CHRM4 -> GNB5 group
- CHRM1/CHRM5 -> 141103824 [GNA11]/141146993 [GNAQ]
- Glycine is linked to SLC32A1 (relation type not given)
- ADP/UDP-glucose is linked to P2RY13/P2RY12 (relation type not given)
- P2RY13/P2RY12 -> GNB5 group
- ATP is linked to P2RX2 group (P2RX2, P2RX1, P2RX3, P2RX4, P2RX5) (relation type not given)
- ATP is linked to ADORA1/ADORA3 (relation type not given)
- ADORA1/ADORA3 -> GNAS
- Adenosine is linked to ADORA2A/ADORA2B/141109832 [ADORA2A] (relation type not given)
- ADORA2A/ADORA2B/141109832 [ADORA2A] -> GNB5 group
- Sodium cation/Calcium cation is linked to P2RX2 group (relation type not given)
- ACHE is linked to CHAT via Choline
- CHAT is linked to SLC18A3 via Acetylcholine
- Sodium cation/Calcium cation is linked to CHRNA4 group (relation type not given)
- POMC -> MC3R/MC4R
- MC3R/MC4R -> GNAS
- Dopamine is linked to DRD1, DRD5/141106050 [DRD5], DRD2/DRD4 and SLC6A3 (relation type not given)
- DRD1 -> 141146993 [GNAQ]
- DRD2/DRD4 -> GNB5 group
- GNB5 group -| ADCY5
- DRD5/141106050 [DRD5] -> GNAL/GNAS
- GNAL/GNAS -> ADCY5
- ADCY5 is linked to PRKACB/141133212 [PKA] via 3',5'-Cyclic AMP
- Dopamine is linked to SLC18A2/141133109 [SLC18A1_2] (relation type not given)
- AGRP -| MC3R/MC4R
- POMC -> OPRD1 group (OPRD1, OPRK1, OPRL1, OPRM1)
- OPRD1 group -> GNB5 group
- PDYN -> OPRD1 group
- TAC1/141145778 [TAC1] -> TACR1
- TACR1 -> 141103824 [GNA11]/141146993 [GNAQ]
- Serotonin is linked to HTR2C/HTR2A/HTR2B, HTR4 group (HTR4, HTR6, HTR7, 141120730 [HTR7]), HTR1F group (HTR1F, HTR1D, HTR1A, HTR1B, HTR1E, HTR5A), HTR3B group (HTR3B, 141111742 [HTR3], 141112527 [HTR3], 141112551 [HTR3]) and SLC6A4/141144152 [SLC6A4] (relation type not given)
- HTR1F group -> GNB5 group
- HTR4 group -> GNAS
- HTR2C/HTR2A/HTR2B -> 141103824 [GNA11]/141146993 [GNAQ]
- TAC3 -> TACR3
- TACR3 -> 141103824 [GNA11]/141146993 [GNAQ]
- Sodium cation is linked to HTR3B group (relation type not given)
- Serotonin is linked to SLC18A2/141133109 [SLC18A1_2] (relation type not given)

Genes
- CHAT (141106270): choline O-acetyltransferase [K00623; EC 2.3.1.6]
- ACHE (141133457): acetylcholinesterase [K01049; EC 3.1.1.7]
- 141114265: classical protein kinase C alpha type [K02677; EC 2.7.11.13]
- CHRM1 (141112291): muscarinic acetylcholine receptor M1 [K04129]
- CHRM2 (141132874): muscarinic acetylcholine receptor M2 [K04130]
- CHRM4 (141111999): muscarinic acetylcholine receptor M4 [K04132]
- CHRM5 (141117570): muscarinic acetylcholine receptor M5 [K04133]
- ADRA1A (141131191): alpha-1A adrenergic receptor [K04135]
- ADRA1B (141132602): alpha-1B adrenergic receptor [K04136]
- ADRA1D (141120399): alpha-1D adrenergic receptor [K04137]
- ADRA2A (141105778): adrenergic receptor alpha-2A [K04138]
- 141132272: adrenergic receptor alpha-2A [K04138]
- ADRA2B (141133001): adrenergic receptor alpha-2B [K04139]
- ADRA2C (141117807): adrenergic receptor alpha-2C [K04140]
- ADRB1 (141105763): beta-1 adrenergic receptor [K04141]
- ADRB2 (141132311): beta-2 adrenergic receptor [K04142]
- DRD1 (141132329): D(1A) dopamine receptor [K04144]
- DRD2 (141111089): dopamine receptor D2 [K04145]
- DRD4 (141112280): dopamine receptor D4 [K04147]
- HRH1 (141103118): histamine H1 receptor [K04149]
- 141119514: histamine receptor H2 [K04150]
- HRH2 (141132287): histamine H2 receptor [K04150]
- 141146057: histamine H3 receptor-like [K04151]
- HTR1F (141129173): 5-hydroxytryptamine receptor 1 [K04153]
- HTR1D (141129957): 5-hydroxytryptamine receptor 1 [K04153]
- HTR1A (141133991): 5-hydroxytryptamine receptor 1 [K04153]
- HTR1B (141140058): 5-hydroxytryptamine receptor 1 [K04153]
- HTR1E (141140090): 5-hydroxytryptamine receptor 1 [K04153]
- HTR2C (141107988): 5-hydroxytryptamine receptor 2C [K04157]
- HTR2A (141127555): 5-hydroxytryptamine receptor 2A [K04157]
- HTR2B (141139923): 5-hydroxytryptamine receptor 2B isoform X1 [K04157]
- HTR4 (141132294): 5-hydroxytryptamine receptor 4 isoform X1 [K04160]
- HTR5A (141144354): 5-hydroxytryptamine receptor 5A [K04161]
- HTR6 (141110267): 5-hydroxytryptamine receptor 6 [K04162]
- HTR7 (141106039): 5-hydroxytryptamine receptor 7 [K04163]
- 141120730: 5-hydroxytryptamine receptor 7 [K04163]
- MC3R (141113901): melanocortin 3 receptor [K04201]
- MC4R (141145894): melanocortin 4 receptor [K04202]
- OPRD1 (141128748): delta-type opioid receptor [K04213]
- OPRK1 (141145167): kappa-type opioid receptor [K04214]
- OPRM1 (141140538): mu-type opioid receptor [K04215]
- OPRL1 (141114005): nociceptin receptor [K04216]
- TACR1 (141132955): substance-P receptor isoform X1 [K04222]
- TACR3 (141110445): neuromedin-K receptor [K04224]
- ADORA1 (141128388): adenosine receptor A1 [K04265]
- 141109832: adenosine receptor A2a [K04266]
- ADORA2A (141142258): adenosine receptor A2a isoform X1 [K04266]
- ADORA2B (141129092): adenosine receptor A2b [K04267]
- ADORA3 (141128450): adenosine receptor A3 [K04268]
- 141134512: P2Y purinoceptor 1-like [K04270]
- P2RY4 (141108825): P2Y purinoceptor 4 [K04271]
- 141133456: P2Y purinoceptor 4 [K04271]
- P2RY12 (141139669): P2Y purinoceptor 12 [K04298]
- PRKACB (141103736): cAMP-dependent protein kinase catalytic subunit beta isoform X1 [K04345; EC 2.7.11.11]
- 141133212: protein kinase A [K04345; EC 2.7.11.11]
- GNG12 (141103788): guanine nucleotide-binding protein G(I)/G(S)/G(O) subunit gamma-12 [K04347]
- GNAO1 (141112561): guanine nucleotide-binding protein G(o) subunit alpha [K04534]
- GNB1 (141111038): guanine nucleotide-binding protein G(I)/G(S)/G(T) subunit beta-1 [K04536]
- GNB5 (141131444): guanine nucleotide-binding protein subunit beta-5 [K04539]
- GNG3 (141112471): guanine nucleotide-binding protein G(I)/G(S)/G(O) subunit gamma-3 [K04540]
- GNG4 (141140389): guanine nucleotide-binding protein G(I)/G(S)/G(O) subunit gamma-4 [K04541]
- GNG5 (141103731): guanine nucleotide-binding protein G(I)/G(S)/G(O) subunit gamma-5 [K04542]
- GNG7 (141105689): guanine nucleotide-binding protein G(I)/G(S)/G(O) subunit gamma-7 [K04543]
- GNG10 (141102609): guanine nucleotide-binding protein G(I)/G(S)/G(O) subunit gamma-10 [K04545]
- GNG13 (141148732): guanine nucleotide-binding protein G(I)/G(S)/G(O) subunit gamma-13 [K04547]
- GNGT1 (141144173): guanine nucleotide-binding protein G(T) subunit gamma-T1 [K04548]
- GNGT2 (141114241): guanine nucleotide-binding protein G(I)/G(S)/G(O) subunit gamma-T2 [K04549]
- GRM1 (141140522): metabotropic glutamate receptor 1 isoform X1 [K04603]
- GRM5 (141126906): LOW QUALITY PROTEIN: metabotropic glutamate receptor 5 [K04604]
- GRM2 (141102518): metabotropic glutamate receptor 2 [K04605]
- GRM3 (141131825): metabotropic glutamate receptor 3 [K04606]
- GRM4 (141128635): metabotropic glutamate receptor 4 [K04607]
- 141108421: metabotropic glutamate receptor 6 [K04608]
- GRM7 (141102607): metabotropic glutamate receptor 7 [K04609]
- GRM8 (141131930): metabotropic glutamate receptor 8 [K04610]
- GABBR1 (141107438): gamma-aminobutyric acid type B receptor [K04615]
- GABBR2 (141144802): gamma-aminobutyric acid type B receptor [K04615]
- GNAI2 (141102717): guanine nucleotide-binding protein G(i) subunit alpha [K04630]
- GNAI3 (141128543): guanine nucleotide-binding protein G(i) subunit alpha [K04630]
- 141131836: guanine nucleotide-binding protein G(i) subunit alpha [K04630]
- GNAS (141114091): guanine nucleotide-binding protein G(s) subunit alpha isoform X1 [K04632]
- GNAL (141145049): guanine nucleotide-binding protein G(olf) subunit alpha isoform X1 [K04633]
- 141146993: guanine nucleotide-binding protein G(q) subunit alpha [K04634]
- 141103824: guanine nucleotide-binding protein subunit alpha-11 [K04635]
- 141131670: nicotinic acetylcholine receptor alpha-3 [K04805]
- CHRNA4 (141114023): nicotinic acetylcholine receptor alpha-4 [K04806]
- CHRNA6 (141106678): nicotinic acetylcholine receptor alpha-6 [K04808]
- 141106590: nicotinic acetylcholine receptor alpha-7 [K04809]
- CHRNA7 (141131496): neuronal acetylcholine receptor subunit alpha-7 isoform X1 [K04809]
- CHRNB2 (141116800): nicotinic acetylcholine receptor beta-2 [K04813]
- CHRNB4 (141131668): nicotinic acetylcholine receptor beta-4 [K04815]
- HTR3B (141111095): 5-hydroxytryptamine receptor 3B [K04819]
- 141111742: 5-hydroxytryptamine receptor 3A-like [K04819]
- 141112527: 5-hydroxytryptamine receptor 3A-like [K04819]
- 141112551: 5-hydroxytryptamine receptor 3A-like [K04819]
- SLC6A1 (141103108): solute carrier family 6 (neurotransmitter transporter, GABA) member 1 [K05034]
- 141132791: solute carrier family 6 (neurotransmitter transporter, GABA) member 1 [K05034]
- SLC6A2 (141112326): solute carrier family 6 (neurotransmitter transporter, noradrenalin) member 2 [K05035]
- SLC6A3 (141144810): solute carrier family 6 (neurotransmitter transporter, dopamine) member 3 [K05036]
- SLC6A4 (141129076): solute carrier family 6 (neurotransmitter transporter, serotonin) member 4 [K05037]
- 141144152: solute carrier family 6 (neurotransmitter transporter, serotonin) member 4 [K05037]
- SLC6A9 (141103914): solute carrier family 6 (neurotransmitter transporter, glycine) member 5/9 [K05038]
- SLC6A5 (141111860): solute carrier family 6 (neurotransmitter transporter, glycine) member 5/9 [K05038]
- SLC6A11 (141103107): solute carrier family 6 (neurotransmitter transporter, GABA) member 11 [K05044]
- SLC6A13 (141132788): solute carrier family 6 (neurotransmitter transporter, GABA) member 13 [K05046]
- 141108735: gamma-aminobutyric acid receptor subunit alpha [K05175]
- 141109031: gamma-aminobutyric acid receptor subunit alpha [K05175]
- GABRA2 (141115651): gamma-aminobutyric acid receptor subunit alpha [K05175]
- GABRA5 (141127828): gamma-aminobutyric acid receptor subunit alpha [K05175]
- GABRA1 (141132452): gamma-aminobutyric acid receptor subunit alpha [K05175]
- GABRA6 (141132453): gamma-aminobutyric acid receptor subunit alpha [K05175]
- GABRB1 (141115635): gamma-aminobutyric acid receptor subunit beta [K05181]
- GABRB3 (141127827): gamma-aminobutyric acid receptor subunit beta [K05181]
- GABRB2 (141132455): gamma-aminobutyric acid receptor subunit beta [K05181]
- GABRD (141111042): gamma-aminobutyric acid receptor subunit delta [K05184]
- GABRG3 (141127826): gamma-aminobutyric acid receptor subunit gamma [K05186]
- GABRG2 (141132451): gamma-aminobutyric acid receptor subunit gamma [K05186]
- GABRP (141105898): gamma-aminobutyric acid receptor subunit pi [K05189]
- GABRR3 (141129153): gamma-aminobutyric acid receptor subunit rho [K05190]
- GABRR1 (141140107): gamma-aminobutyric acid receptor subunit rho [K05190]
- GABRR2 (141140108): gamma-aminobutyric acid receptor subunit rho [K05190]
- 141108729: gamma-aminobutyric acid receptor subunit theta [K05192]
- GLRA1 (141132566): glycine receptor alpha-1 [K05193]
- GLRA3 (141113440): glycine receptor alpha-3 [K05195]
- GLRB (141112682): glycine receptor beta [K05196]
- GRIA1 (141132570): glutamate receptor 1 [K05197]
- GRIA2 (141112695): glutamate receptor 2 [K05198]
- GRIA3 (141108142): glutamate receptor 3 [K05199]
- GRIA4 (141126997): glutamate receptor 4 [K05200]
- GRIK1 (141129219): glutamate receptor, ionotropic kainate 1 [K05201]
- GRIK2 (141140142): glutamate receptor, ionotropic kainate 2 [K05202]
- GRIK3 (141128318): glutamate receptor, ionotropic kainate 3 [K05203]
- GRIK4 (141110873): glutamate receptor, ionotropic kainate 4 [K05204]
- GRIK5 (141110591): glutamate receptor, ionotropic kainate 5 [K05205]
- GRIN1 (141108358): glutamate receptor ionotropic, NMDA 1 isoform X1 [K05208]
- GRIN2A (141101829): glutamate receptor ionotropic, NMDA 2A [K05209]
- GRIN2B (141103286): glutamate receptor ionotropic, NMDA 2B isoform X1 [K05210]
- GRIN2C (141114469): glutamate receptor ionotropic, NMDA 2C [K05211]
- GRIN2D (141110940): glutamate receptor ionotropic, NMDA 2D isoform X1 [K05212]
- GRIN3A (141101823): glutamate receptor ionotropic, NMDA 3A [K05213]
- GRIN3B (141104518): glutamate receptor ionotropic, NMDA 3B [K05214]
- P2RX1 (141128022): P2X purinoceptor 1 isoform X1 [K05215]
- P2RX2 (141144897): P2X purinoceptor 2 [K05216]
- P2RX3 (141106317): P2X purinoceptor 3 [K05217]
- P2RX4 (141139925): P2X purinoceptor 4 [K05218]
- P2RX5 (141129105): P2X purinoceptor 5 isoform X1 [K05219]
- POMC (141139077): proopiomelanocortin [K05228]
- AGRP (141111647): agouti related protein [K05231]
- TAC1 (141144151): tachykinin 1 [K05239]
- 141145778: tachykinin 1 [K05239]
- TAC3 (141127423): tachykinin 3 [K05240]
- 141110754: solute carrier family 1 (glial high affinity glutamate transporter), member 2 [K05613]
- SLC1A2 (141111958): solute carrier family 1 (glial high affinity glutamate transporter), member 2 [K05613]
- SLC1A3 (141132653): solute carrier family 1 (glial high affinity glutamate transporter), member 3 [K05614]
- 141107931: solute carrier family 1 (high affinity glutamate/aspartate transporter), member 6 [K05617]
- SLC1A7 (141103661): solute carrier family 1 (glutamate transporter), member 7 [K05618]
- 141106050: dopamine receptor D5 [K05840]
- DRD5 (141117333): D(1B) dopamine receptor [K05840]
- PLCB3 (141112486): 1-phosphatidylinositol 4,5-bisphosphate phosphodiesterase beta-3 isoform X1 [K05858; EC 3.1.4.11]
- PLCB2 (141117231): 1-phosphatidylinositol 4,5-bisphosphate phosphodiesterase beta-2 [K05858; EC 3.1.4.11]
- PLCB1 (141141001): 1-phosphatidylinositol 4,5-bisphosphate phosphodiesterase beta-1 isoform X1 [K05858; EC 3.1.4.11]
- PLCB4 (141141002): 1-phosphatidylinositol 4,5-bisphosphate phosphodiesterase beta-4 isoform X1 [K05858; EC 3.1.4.11]
- ADCY1 (141144696): adenylate cyclase type 1 isoform X1 [K08041; EC 4.6.1.1]
- 141104769: adenylate cyclase 3 [K08043; EC 4.6.1.1]
- ADCY3 (141139060): adenylate cyclase type 3 [K08043; EC 4.6.1.1]
- 141139084: adenylate cyclase 3 [K08043; EC 4.6.1.1]
- 141139085: adenylate cyclase 3 [K08043; EC 4.6.1.1]
- 141139086: adenylate cyclase 3 [K08043; EC 4.6.1.1]
- ADCY4 (141145282): adenylate cyclase type 4 [K08044; EC 4.6.1.1]
- ADCY5 (141147278): adenylate cyclase 5 [K08045; EC 4.6.1.1]
- ADCY6 (141127532): adenylate cyclase 6 [K08046; EC 4.6.1.1]
- ADCY7 (141112310): adenylate cyclase type 7 [K08047; EC 4.6.1.1]
- ADCY8 (141145507): adenylate cyclase type 8 isoform X1 [K08048; EC 4.6.1.1]
- ADCY9 (141148812): adenylate cyclase type 9 [K08049; EC 4.6.1.1]
- SLC18A2 (141105730): MFS transporter, DHA1 family, solute carrier family 18 (vesicular amine transporter), member A1/2 [K08155]
- 141133109: MFS transporter, DHA1 family, solute carrier family 18 (vesicular amine transporter), member A1/2 [K08155]
- P2RY11 (141133270): P2Y purinoceptor 11 [K08387]
- P2RY13 (141139673): P2Y purinoceptor 13 [K08388]
- SLC17A7 (141110760): MFS transporter, ACS family, solute carrier family 17 (sodium-dependent inorganic phosphate cotransporter), member 6/7/8 [K12302]
- SLC17A6 (141111855): MFS transporter, ACS family, solute carrier family 17 (sodium-dependent inorganic phosphate cotransporter), member 6/7/8 [K12302]
- SLC17A8 (141132221): MFS transporter, ACS family, solute carrier family 17 (sodium-dependent inorganic phosphate cotransporter), member 6/7/8 [K12302]
- 141126933: solute carrier family 5 (high affinity choline transporter), member 7 [K14387]
- SLC5A7 (141127917): solute carrier family 5 (high affinity choline transporter), member 7 [K14387]
- SLC18A3 (141106269): MFS transporter, DHA1 family, solute carrier family 18 (vesicular acetylcholine transporter), member A3 [K14636]
- SLC32A1 (141113386): solute carrier family 32 (vesicular inhibitory amino acid transporter) [K15015]
- PDYN (141113971): proenkephalin B (prodynorphin) [K15840]
- PRKCB (141148777): protein kinase C beta type [K19662; EC 2.7.11.13]
- PRKCG (141110934): protein kinase C gamma type isoform X1 [K19663; EC 2.7.11.13]

This pathway is Neuroactive ligand signaling - Aquarana catesbeiana (American bullfrog).
KEGG pathway acat04082
Class: Environmental Information Processing > Signaling molecules and interaction
